D-ribose degradation in Peptacetobacter hiranonis DSM 13275

Class: Carbohydrate metabolism. Proteins placed by automatic annotation (unreviewed entries).

Sub-pathway: D-ribose 5-phosphate from beta-D-ribopyranose
Step 2 of 2: ribokinase (EC 2.7.1.15). Genes: rbsK (CLOHIR_00084, B6FW35)
  D-ribose + ATP = D-ribose 5-phosphate + ADP + H(+) [RHEA:13697]
